Organism: Carnobacterium divergens DSM 20623. Proteins placed by automatic annotation (unreviewed entries).

Sub-pathway: ppGpp from GTP
Step 1 of 2: GTP diphosphokinase (EC 2.7.6.5). Genes: IV74_GL001790 (A0A0R2HW98)
  GTP + ATP = guanosine 3'-diphosphate 5'-triphosphate + AMP [RHEA:22088]

Not placed at a step:
Other members. Genes: IV74_GL001453 (A0A0R2HUA6)

Pathway: ppGpp biosynthesis (purine metabolism) in Carnobacterium divergens DSM 20623.
